Organism: Rattus norvegicus (translated from human by orthology)
Evidence: text mining, prediction, high-throughput screens or automatic expansion of pathway diagrams; not curated as such by hand

Text-mined or predicted regulation:
1. Transcription factors without a cited paper, each regulates transcription of [this gene product]: A0A8I5ZMQ8, Gata2 [PAZAR, DoRothEA confidence D]; Egr1 [JASPAR, PAZAR, DoRothEA confidence C]

Target: Otud6a
Identifier: D3ZX46